# Nicotinate and nicotinamide metabolism - Micromonospora maris
KEGG pathway vma00760
Organism: Micromonospora maris (Prokaryotes > Bacteria > Actinomycetota > Micromonospora)
Projected from a reference pathway through KEGG orthologs, so not all of it need apply to this organism.
Class: Metabolism > Metabolism of cofactors and vitamins

## NAD biosynthesis, aspartate => quinolinate => NAD (module M00115, complete in this genome)
1) L-Aspartate => Iminoaspartate. L-Aspartate + Oxygen <=> Iminoaspartate + Hydrogen peroxide (R00481, EC 1.4.3.16). Catalysed by L-aspartate oxidase: VAB18032_02710.
2) Iminoaspartate => Quinolinate. Quinolinate + 2 H2O + Orthophosphate <=> Iminoaspartate + Glycerone phosphate (R04292, EC 2.5.1.72). Catalysed by quinolinate synthase: VAB18032_27291.
3) Quinolinate => Nicotinate D-ribonucleotide. Nicotinate D-ribonucleotide + Diphosphate + CO2 <=> Quinolinate + 5-Phospho-alpha-D-ribose 1-diphosphate (R03348, EC 2.4.2.19). Catalysed by nicotinate-nucleotide pyrophosphorylase (carboxylating): VAB18032_02705.
4) Nicotinate D-ribonucleotide <=> Deamino-NAD+. ATP + Nicotinate D-ribonucleotide <=> Diphosphate + Deamino-NAD+ (R03005, EC 2.7.7.18). Catalysed by nicotinate-nucleotide adenylyltransferase: VAB18032_28466.
5) Deamino-NAD+ => NAD+. ATP + Deamino-NAD+ + L-Glutamine + H2O <=> AMP + Diphosphate + NAD+ + L-Glutamate (R00257, EC 6.3.5.1). Catalysed by NAD+ synthase (glutamine-hydrolysing): VAB18032_27526.

## Further reactions
* Succinate semialdehyde => Succinate. Succinate semialdehyde + NAD+ + H2O <=> Succinate + NADH + H+ (R00713, EC 1.2.1.16). Catalysed by succinate-semialdehyde dehydrogenase / glutarate-semialdehyde dehydrogenase: VAB18032_24865, gabD1 (VAB18032_14135), VAB18032_17425.
* Succinate semialdehyde => Succinate. Succinate semialdehyde + NADP+ + H2O <=> Succinate + NADPH + H+ (R00714, EC 1.2.1.16, 1.2.1.79). Catalysed by succinate-semialdehyde dehydrogenase / glutarate-semialdehyde dehydrogenase: VAB18032_24865, gabD1, VAB18032_17425.
* Nicotinate D-ribonucleotide <=> Nicotinate. Nicotinate D-ribonucleotide + Diphosphate + ADP + Orthophosphate <=> Nicotinate + 5-Phospho-alpha-D-ribose 1-diphosphate + ATP + H2O + H+ (R01724, EC 6.3.4.21). Catalysed by nicotinate phosphoribosyltransferase: VAB18032_10345.
* Nicotinate D-ribonucleotide => Nicotinate D-ribonucleoside. Nicotinate D-ribonucleotide + H2O <=> Nicotinate D-ribonucleoside + Orthophosphate (R03346, EC 3.1.3.5). Catalysed by 5'-nucleotidase: VAB18032_03575; 5'-nucleotidase: VAB18032_25635; 5'/3'-nucleotidase: VAB18032_27841.
* Nicotinate D-ribonucleoside <=> Nicotinate. Nicotinate D-ribonucleoside + Orthophosphate <=> Nicotinate + alpha-D-Ribose 1-phosphate + H+ (R02295, EC 2.4.2.1). Catalysed by purine-nucleoside phosphorylase: deoD (VAB18032_03340).
* Deamino-NAD+ => Nicotinate D-ribonucleotide. Deamino-NAD+ + H2O <=> AMP + Nicotinate D-ribonucleotide (R03004, EC 3.6.1.22). Catalysed by NAD+ diphosphatase: VAB18032_00190.
* Nicotinamide => Nicotinate. Nicotinamide + H2O <=> Nicotinate + Ammonia (R01268, EC 3.5.1.19). Catalysed by nicotinamidase/pyrazinamidase: VAB18032_10340.
* NAD+ => Nicotinamide D-ribonucleotide. NAD+ + H2O <=> AMP + Nicotinamide D-ribonucleotide (R00103, EC 3.6.1.22). Catalysed by NAD+ diphosphatase: VAB18032_00190.
* Nicotinamide D-ribonucleotide <=> NAD+. ATP + Nicotinamide D-ribonucleotide <=> Diphosphate + NAD+ (R00137, EC 2.7.7.18). Catalysed by nicotinate-nucleotide adenylyltransferase: VAB18032_28466.
* NAD+ => NADP+. ATP + NAD+ <=> ADP + NADP+ (R00104, EC 2.7.1.23). Catalysed by NAD+ kinase: VAB18032_15375.
* NAD+ <=> NADP+. NADPH + NAD+ <=> NADP+ + NADH (R00112, EC 1.6.1.1). Catalysed by NAD(P) transhydrogenase: VAB18032_19190.
* NAD+ => Nicotinamide. NAD+ + Histone N6-acetyl-L-lysine + H2O <=> Nicotinamide + Histone-L-lysine + O-Acetyl-ADP-ribose + H+ (R10633, EC 2.3.1.286). Catalysed by NAD-dependent protein deacetylase/lipoamidase: VAB18032_19140.
* NAD+ => Nicotinamide. NAD+ + Protein N6-acetyl-L-lysine + H2O <=> Nicotinamide + Protein lysine + O-Acetyl-ADP-ribose + H+ (R10634, EC 2.3.1.286). Catalysed by NAD-dependent protein deacetylase/lipoamidase: VAB18032_19140.
* Nicotinamide D-ribonucleotide => Nicotinate D-ribonucleotide. Nicotinamide D-ribonucleotide + H2O <=> Nicotinate D-ribonucleotide + Ammonia (R02322, EC 3.5.1.42). Catalysed by nicotinamide-nucleotide amidase: VAB18032_12110.
* Nicotinamide D-ribonucleotide => Nicotinamide-beta-riboside. Nicotinamide D-ribonucleotide + H2O <=> Nicotinamide-beta-riboside + Orthophosphate (R02323, EC 3.1.3.5). Catalysed by 5'-nucleotidase: VAB18032_03575; 5'-nucleotidase: VAB18032_25635; 5'/3'-nucleotidase: VAB18032_27841.
* Nicotinamide-beta-riboside <=> Nicotinamide. Nicotinamide-beta-riboside + Orthophosphate <=> Nicotinamide + alpha-D-Ribose 1-phosphate (R02294, EC 2.4.2.1). Catalysed by purine-nucleoside phosphorylase: deoD.

## Modules complete in this genome
* NAD biosynthesis, aspartate => quinolinate => NAD (M00115)
